MTHFD1L: predicted functional interactions
Reactome functional interaction network. Organism: Homo sapiens.

MTHFD1L has a predicted functional interaction (classifier score) with MTHFD1 (0.95), MTHFD2 (0.90), MTHFD2L (0.93).